# Nicotinate and nicotinamide metabolism - Breoghania sp. L-A4
KEGG pathway brn00760
Organism: Breoghania sp. L-A4 (Prokaryotes > Bacteria > Alphaproteobacteria > Breoghania)
The steps and any description are KEGG's general ones. This genome's genes are matched to them by orthology.
Class: Metabolism > Metabolism of cofactors and vitamins

## NAD biosynthesis, aspartate => quinolinate => NAD (module M00115, complete in this genome)
1) L-Aspartate => Iminoaspartate. L-Aspartate + Oxygen <=> Iminoaspartate + Hydrogen peroxide (R00481, EC 1.4.3.16). Catalysed by L-aspartate oxidase: D1F64_05140.
2) Iminoaspartate => Quinolinate. Quinolinate + 2 H2O + Orthophosphate <=> Iminoaspartate + Glycerone phosphate (R04292, EC 2.5.1.72). Catalysed by quinolinate synthase: nadA (D1F64_05145).
3) Quinolinate => Nicotinate D-ribonucleotide. Nicotinate D-ribonucleotide + Diphosphate + CO2 <=> Quinolinate + 5-Phospho-alpha-D-ribose 1-diphosphate (R03348, EC 2.4.2.19). Catalysed by nicotinate-nucleotide pyrophosphorylase (carboxylating): D1F64_05135.
4) Nicotinate D-ribonucleotide <=> Deamino-NAD+. ATP + Nicotinate D-ribonucleotide <=> Diphosphate + Deamino-NAD+ (R03005, EC 2.7.7.18). Catalysed by nicotinate-nucleotide adenylyltransferase: D1F64_01395.
5) Deamino-NAD+ => NAD+. ATP + Deamino-NAD+ + Ammonia <=> AMP + Diphosphate + NAD+ (R00189, EC 6.3.1.5). Catalysed by NAD+ synthase: D1F64_09915.

## Further reactions
* Maleic acid <=> Fumarate (R01087, EC 5.2.1.1). Catalysed by maleate isomerase: eutA (D1F64_10790), D1F64_17785.
* Succinate semialdehyde => Succinate. Succinate semialdehyde + NAD+ + H2O <=> Succinate + NADH + H+ (R00713, EC 1.2.1.16). Catalysed by succinate-semialdehyde dehydrogenase / glutarate-semialdehyde dehydrogenase: D1F64_10200.
* Succinate semialdehyde => Succinate. Succinate semialdehyde + NADP+ + H2O <=> Succinate + NADPH + H+ (R00714, EC 1.2.1.16, 1.2.1.79). Catalysed by succinate-semialdehyde dehydrogenase / glutarate-semialdehyde dehydrogenase: D1F64_10200.
* Nicotinate D-ribonucleotide => Nicotinate D-ribonucleoside. Nicotinate D-ribonucleotide + H2O <=> Nicotinate D-ribonucleoside + Orthophosphate (R03346, EC 3.1.3.5). Catalysed by 5'/3'-nucleotidase: surE (D1F64_11300); 5'-nucleotidase / UDP-sugar diphosphatase: D1F64_21545.
* Nicotinate D-ribonucleoside <=> Nicotinate. Nicotinate D-ribonucleoside + Orthophosphate <=> Nicotinate + alpha-D-Ribose 1-phosphate + H+ (R02295, EC 2.4.2.1). Catalysed by purine-nucleoside phosphorylase: D1F64_03055.
* Deamino-NAD+ => Nicotinate D-ribonucleotide. Deamino-NAD+ + H2O <=> AMP + Nicotinate D-ribonucleotide (R03004, EC 3.6.1.22, 3.6.1.9). Catalysed by NAD+ diphosphatase: D1F64_01795; nucleoside triphosphate diphosphatase: D1F64_12075.
* NAD+ => Nicotinamide D-ribonucleotide. NAD+ + H2O <=> AMP + Nicotinamide D-ribonucleotide (R00103, EC 3.6.1.22, 3.6.1.9). Catalysed by NAD+ diphosphatase: D1F64_01795; nucleoside triphosphate diphosphatase: D1F64_12075.
* Nicotinamide D-ribonucleotide <=> NAD+. ATP + Nicotinamide D-ribonucleotide <=> Diphosphate + NAD+ (R00137, EC 2.7.7.18). Catalysed by nicotinate-nucleotide adenylyltransferase: D1F64_01395.
* NAD+ => NADP+. ATP + NAD+ <=> ADP + NADP+ (R00104, EC 2.7.1.23). Catalysed by NAD+ kinase: D1F64_14945.
* NAD+ <=> NADP+. NADPH + NAD+ + H+ <=> NADP+ + NADH + H+ (R13176, EC 7.1.1.1). Catalysed by proton-translocating NAD(P)+ transhydrogenase subunit alpha: D1F64_19815, D1F64_19820; proton-translocating NAD(P)+ transhydrogenase subunit beta: D1F64_19810.
* Nicotinamide D-ribonucleotide => Nicotinate D-ribonucleotide. Nicotinamide D-ribonucleotide + H2O <=> Nicotinate D-ribonucleotide + Ammonia (R02322, EC 3.5.1.42). Catalysed by nicotinamide-nucleotide amidase: D1F64_12020.
* Nicotinamide D-ribonucleotide => Nicotinamide-beta-riboside. Nicotinamide D-ribonucleotide + H2O <=> Nicotinamide-beta-riboside + Orthophosphate (R02323, EC 3.1.3.5). Catalysed by 5'/3'-nucleotidase: surE; 5'-nucleotidase / UDP-sugar diphosphatase: D1F64_21545.
* Nicotinamide-beta-riboside <=> Nicotinamide. Nicotinamide-beta-riboside + Orthophosphate <=> Nicotinamide + alpha-D-Ribose 1-phosphate (R02294, EC 2.4.2.1). Catalysed by purine-nucleoside phosphorylase: D1F64_03055.

## Modules complete in this genome
* NAD biosynthesis, aspartate => quinolinate => NAD (M00115)
